FMN biosynthesis in Mucilaginibacter oryzae

Class: Cofactor biosynthesis. Proteins placed by automatic annotation (unreviewed entries).

Sub-pathway: FMN from riboflavin (ATP route)
Step 1 of 1: riboflavin kinase (EC 2.7.1.26); FAD synthase (EC 2.7.7.2). Genes: LX99_04126 (A0A316H2Q4)
  riboflavin + ATP = FMN + ADP + H(+) [RHEA:14357]
  FMN + ATP + H(+) = FAD + diphosphate [RHEA:17237]
